# D-Amino acid metabolism - Xanthomonas cerealis
KEGG pathway xcs00470
Organism: Xanthomonas cerealis (Prokaryotes > Bacteria > other Gammaproteobacteria > Xanthomonas)
The steps and any description are KEGG's general ones. This genome's genes are matched to them by orthology.
Only part of this genome's gene assignments is listed here.
Class: Metabolism > Metabolism of other amino acids

Reactions
- cis-4-Hydroxy-D-proline => 1-Pyrroline-4-hydroxy-2-carboxylate. cis-4-Hydroxy-D-proline + Acceptor <=> 1-Pyrroline-4-hydroxy-2-carboxylate + Reduced acceptor (R11428, EC 1.5.99.-). Catalysed by D-hydroxyproline dehydrogenase subunit beta: KHA79_12645.
- L-Alanine <=> D-Alanine (R00401, EC 5.1.1.1). Catalysed by alanine racemase: alr (KHA79_17140).
- meso-2,6-Diaminoheptanedioate => L-Lysine. meso-2,6-Diaminoheptanedioate <=> L-Lysine + CO2 (R00451, EC 4.1.1.20). Catalysed by diaminopimelate decarboxylase: KHA79_04735.
